Shewanella_hanedai_NWS_MAG_00004__testmultiplegenomes_RAST_fbamodel_SEED_model (TheMEMOLab/SalmonMicrobialGenomeAtlas_SMGA): Valine, leucine and isoleucine biosynthesis
Organism: Shewanella hanedai
10 reactions and 8 genes.
The model file names no subsystems; reactions are grouped by the subsystem or pathway that their identifiers have in BiGG, VMH, KEGG or MetaCyc, so a group may be only a fragment of its pathway.

- H2O + Acetyl-CoA + 3-Methyl-2-oxobutanoate -> CoA + H+ + 2-Isopropylmalate in the cytosol_0. acetyl CoA 3 methyl 2 oxobutanoate C acetyltransferase thioester hydrolysing carboxymethyl forming (EC 2.3.3.13, 4.1.3.12), encoded by Shewanella_hanedai_NWS_MAG_00004__testmultiplegenomes.RAST.CDS.1492.
- 2-Isopropylmalate <-> H2O + 2-Isopropylmaleate in the cytosol_0. 2-Isopropylmalate hydro-lyase (EC 4.2.1.33), encoded by Shewanella_hanedai_NWS_MAG_00004__testmultiplegenomes.RAST.CDS.1489 or (Shewanella_hanedai_NWS_MAG_00004__testmultiplegenomes.RAST.CDS.1489 and Shewanella_hanedai_NWS_MAG_00004__testmultiplegenomes.RAST.CDS.1490) or Shewanella_hanedai_NWS_MAG_00004__testmultiplegenomes.RAST.CDS.1490.
- 3-Isopropylmalate <-> H2O + 2-Isopropylmaleate in the cytosol_0. 3-Isopropylmalate hydro-lyase (EC 4.2.1.33), encoded by Shewanella_hanedai_NWS_MAG_00004__testmultiplegenomes.RAST.CDS.1489 or (Shewanella_hanedai_NWS_MAG_00004__testmultiplegenomes.RAST.CDS.1489 and Shewanella_hanedai_NWS_MAG_00004__testmultiplegenomes.RAST.CDS.1490) or Shewanella_hanedai_NWS_MAG_00004__testmultiplegenomes.RAST.CDS.1490.
- NADP + 2,3-Dihydroxy-3-methylvalerate <-> NADPH + H+ + (R)-3-Hydroxy-3-methyl-2-oxopentanoate in the cytosol_0. 2 3 Dihydroxy 3 methylpentanoate NADP plus oxidoreductase isomerizing (EC 1.1.1.86), encoded by Shewanella_hanedai_NWS_MAG_00004__testmultiplegenomes.RAST.CDS.2578.
- NAD + 3-Isopropylmalate <-> NADH + H+ + 2-isopropyl-3-oxosuccinate in the cytosol_0. 3-Isopropylmalate:NAD+ oxidoreductase (EC 1.1.1.85), encoded by Shewanella_hanedai_NWS_MAG_00004__testmultiplegenomes.RAST.CDS.1491.
- H+ + 2-isopropyl-3-oxosuccinate -> CO2 + 4MOP in the cytosol_0. 2-Oxo-4-methyl-3-carboxypentanoate decarboxylation, encoded by unknown gene.
- 2,3-Dihydroxy-3-methylvalerate -> H2O + 3MOP in the cytosol_0. 2 3 Dihydroxy 3 methylpentanoate hydro lyase (EC 4.2.1.9), encoded by Shewanella_hanedai_NWS_MAG_00004__testmultiplegenomes.RAST.CDS.2584.
- NADH + CO2 + 2-Oxobutyrate <-> NAD + D-erythro-3-Methylmalate in the cytosol_0. 2R 3S 3 methylmalate NAD plus oxidoreductase (EC 1.1.1.85), encoded by Shewanella_hanedai_NWS_MAG_00004__testmultiplegenomes.RAST.CDS.1491.
- NADP + 2,3-Dihydroxy-isovalerate <-> NADPH + H+ + 2-Oxo-3-hydroxyisovalerate in the cytosol_0. 2 3 Dihydroxy 3 methylbutanoate NADP plus oxidoreductase isomerizing (EC 1.1.1.86), encoded by Shewanella_hanedai_NWS_MAG_00004__testmultiplegenomes.RAST.CDS.2578.
- Pyruvate + H+ + 2-Oxobutyrate -> CO2 + 2-Aceto-2-hydroxybutanoate in the cytosol_0. pyruvate 2 oxobutanoate acetaldehydetransferase decarboxylating (EC 2.2.1.6), encoded by Shewanella_hanedai_NWS_MAG_00004__testmultiplegenomes.RAST.CDS.2581 or Shewanella_hanedai_NWS_MAG_00004__testmultiplegenomes.RAST.CDS.2582.

Genes: Shewanella_hanedai_NWS_MAG_00004__testmultiplegenomes.RAST.CDS.1492, Shewanella_hanedai_NWS_MAG_00004__testmultiplegenomes.RAST.CDS.2578, Shewanella_hanedai_NWS_MAG_00004__testmultiplegenomes.RAST.CDS.1489, Shewanella_hanedai_NWS_MAG_00004__testmultiplegenomes.RAST.CDS.1490, Shewanella_hanedai_NWS_MAG_00004__testmultiplegenomes.RAST.CDS.1491, Shewanella_hanedai_NWS_MAG_00004__testmultiplegenomes.RAST.CDS.2584, Shewanella_hanedai_NWS_MAG_00004__testmultiplegenomes.RAST.CDS.2581, Shewanella_hanedai_NWS_MAG_00004__testmultiplegenomes.RAST.CDS.2582